One subsystem of EMBL GEMs Mycobacterium flavescens M6, a genome-scale metabolic model of Mycobacterium flavescens M6: 6 reactions and 8 genes.
The model file names no subsystems; reactions are grouped by the subsystem or pathway that their identifiers have in BiGG, VMH, KEGG or MetaCyc, so a group may be only a fragment of its pathway.

1. Glutamine synthetase, EC 6.3.1.2
   ATP + L-Glutamate + Ammonium => ADP + L-Glutamine + H+ + Phosphate  (cytosol)
   Genes: WP_069414267.1

2. Glutaminase, EC 6.3.5.5
   L-Glutamine + H2O => L-Glutamate + Ammonium  (cytosol)
   Genes: WP_069413926.1 or WP_069414268.1

3. Glutamate Decarboxylase, EC 4.1.1.15
   L-Glutamate + H+ => 4-Aminobutanoate + CO2  (cytosol)
   Genes: WP_069416852.1

4. Glutamate dehydrogenase  NAD, EC 1.4.1.4
   L-Glutamate + H2O + NAD+ => 2-Oxoglutarate + H+ + NADH + Ammonium  (cytosol)
   Genes: WP_069413006.1

5. Glutamate dehydrogenase (NADP), EC 1.4.1.4
   L-Glutamate + H2O + NADP+ <=> 2-Oxoglutarate + H+ + NADPH + Ammonium  (cytosol)
   Genes: WP_069415470.1

6. Glutamate synthase (NADPH), EC 1.4.1.13
   2-Oxoglutarate + L-Glutamine + H+ + NADPH => 2 L-Glutamate + NADP+  (cytosol)
   Genes: WP_069415105.1 and WP_069415106.1

Genes: WP_069414267.1, WP_069416852.1, WP_069413006.1, WP_069415470.1, WP_069413926.1, WP_069414268.1, WP_069415105.1, WP_069415106.1

Subsystem: Glutamate metabolism